Transport, Inner Membrane in Streptomyces megasporus NRRL B 16372
Subsystem of EMBL GEMs Streptomyces megasporus NRRL B 16372, a genome-scale metabolic model of Streptomyces megasporus NRRL B 16372. It holds 126 reactions and 56 genes.
The model file names no subsystems; reactions are grouped by the subsystem or pathway that their identifiers have in BiGG, VMH, KEGG or MetaCyc, so a group may be only a fragment of its pathway.

1. 1,2 diacylglycerol transport via flipping (periplasm to cytoplasm, n-C14:1) (12DGR141tipp)
   1,2-Diacyl-sn-glycerol (ditetradec-7-enoyl, n-C14:1) [periplasm] -> 1,2-Diacyl-sn-glycerol (ditetradec-7-enoyl, n-C14:1) [cytosol]

2. 1,2 diacylglycerol transport via flipping (periplasm to cytoplasm, n-C16:0) (12DGR160tipp)
   1,2-Diacyl-sn-glycerol (dihexadecanoyl, n-C16:0) [periplasm] -> 1,2-Diacyl-sn-glycerol (dihexadecanoyl, n-C16:0) [cytosol]

3. 2-Acyl-sn-glycero-3-phosphatidate (n-C14:1) transporter via facilitated diffusion (periplasm) (2AGPA141tipp)
   2-tetradec-7-enoyl-sn-glycerol 3-phosphate [periplasm] -> 2-tetradec-7-enoyl-sn-glycerol 3-phosphate [cytosol]

4. 2-Acyl-sn-glycero-3-phosphoethanolamine (n-C12:0) transporter via facilitated diffusion (periplasm) (2AGPE120tipp)
   2-Acyl-sn-glycero-3-phosphoethanolamine (n-C12:0) [periplasm] -> 2-Acyl-sn-glycero-3-phosphoethanolamine (n-C12:0) [cytosol]

5. 2-Acyl-sn-glycero-3-phosphoethanolamine (n-C14:0) transporter via facilitated diffusion (periplasm) (2AGPE140tipp)
   2-Acyl-sn-glycero-3-phosphoethanolamine (n-C14:0) [periplasm] -> 2-Acyl-sn-glycero-3-phosphoethanolamine (n-C14:0) [cytosol]

6. 2-Acyl-sn-glycero-3-phosphoethanolamine (n-C14:1) transporter via facilitated diffusion (periplasm) (2AGPE141tipp)
   2-Acyl-sn-glycero-3-phosphoethanolamine (n-C14:1) [periplasm] -> 2-Acyl-sn-glycero-3-phosphoethanolamine (n-C14:1) [cytosol]

7. 2-Acyl-sn-glycero-3-phosphoethanolamine (n-C16:0) transporter via facilitated diffusion (periplasm) (2AGPE160tipp)
   2-Acyl-sn-glycero-3-phosphoethanolamine (n-C16:0) [periplasm] -> 2-Acyl-sn-glycero-3-phosphoethanolamine (n-C16:0) [cytosol]

8. 2-Acyl-sn-glycero-3-phosphoethanolamine (n-C16:1) transporter via facilitated diffusion (periplasm) (2AGPE161tipp)
   2-Acyl-sn-glycero-3-phosphoethanolamine (n-C16:1) [periplasm] -> 2-Acyl-sn-glycero-3-phosphoethanolamine (n-C16:1) [cytosol]

9. 2-Acyl-sn-glycero-3-phosphoethanolamine (n-C18:0) transporter via facilitated diffusion (periplasm) (2AGPE180tipp)
   2-Acyl-sn-glycero-3-phosphoethanolamine (n-C18:0) [periplasm] -> 2-Acyl-sn-glycero-3-phosphoethanolamine (n-C18:0) [cytosol]

10. 2-Acyl-sn-glycero-3-phosphoethanolamine (n-C18:1) transporter via facilitated diffusion (periplasm) (2AGPE181tipp)
   2-Acyl-sn-glycero-3-phosphoethanolamine (n-C18:1) [periplasm] -> 2-Acyl-sn-glycero-3-phosphoethanolamine (n-C18:1) [cytosol]

11. 2-Acyl-sn-glycero-3-phosphoglycerol (n-C12:0) transporter via facilitated diffusion (periplasm) (2AGPG120tipp)
   2-Acyl-sn-glycero-3-phosphoglycerol (n-C12:0) [periplasm] -> 2-Acyl-sn-glycero-3-phosphoglycerol (n-C12:0) [cytosol]

12. 2-Acyl-sn-glycero-3-phosphoglycerol (n-C14:0) transporter via facilitated diffusion (periplasm) (2AGPG140tipp)
   2-Acyl-sn-glycero-3-phosphoglycerol (n-C14:0) [periplasm] -> 2-Acyl-sn-glycero-3-phosphoglycerol (n-C14:0) [cytosol]

13. 2-Acyl-sn-glycero-3-phosphoglycerol (n-C14:1) transporter via facilitated diffusion (periplasm) (2AGPG141tipp)
   2-Acyl-sn-glycero-3-phosphoglycerol (n-C14:1) [periplasm] -> 2-Acyl-sn-glycero-3-phosphoglycerol (n-C14:1) [cytosol]

14. 2-Acyl-sn-glycero-3-phosphoglycerol (n-C16:0) transporter via facilitated diffusion (periplasm) (2AGPG160tipp)
   2-Acyl-sn-glycero-3-phosphoglycerol (n-C16:0) [periplasm] -> 2-Acyl-sn-glycero-3-phosphoglycerol (n-C16:0) [cytosol]

15. 2-Acyl-sn-glycero-3-phosphoglycerol (n-C16:1) transporter via facilitated diffusion (periplasm) (2AGPG161tipp)
   2-Acyl-sn-glycero-3-phosphoglycerol (n-C16:1) [periplasm] -> 2-Acyl-sn-glycero-3-phosphoglycerol (n-C16:1) [cytosol]

16. 2-Acyl-sn-glycero-3-phosphoglycerol (n-C18:0) transporter via facilitated diffusion (periplasm) (2AGPG180tipp)
   2-Acyl-sn-glycero-3-phosphoglycerol (n-C18:0) [periplasm] -> 2-Acyl-sn-glycero-3-phosphoglycerol (n-C18:0) [cytosol]

17. 2-Acyl-sn-glycero-3-phosphoglycerol (n-C18:1) transporter via facilitated diffusion (periplasm) (2AGPG181tipp)
   2-Acyl-sn-glycero-3-phosphoglycerol (n-C18:1) [periplasm] -> 2-Acyl-sn-glycero-3-phosphoglycerol (n-C18:1) [cytosol]

18. 3,4DHBZ1t LPAREN pp RPAREN (3_4DHBZ1t_pp)
   H+ [periplasm] + 3,4-Dihydroxybenzoate [periplasm] <-> H+ [cytosol] + 3,4-Dihydroxybenzoate [cytosol]
   Genes: WP_051717913.1

19. 4-hydroxybenzoaldehyde transport in via proton symport  (periplasm) (4HBALDt2pp)
   H+ [periplasm] + 4-Hydroxybenzaldehyde [periplasm] -> H+ [cytosol] + 4-Hydroxybenzaldehyde [cytosol]

20. 4 hydroxyphenylacetate transport in via proton symport periplasm (4HOXPACt2pp)
   H+ [periplasm] + 4-Hydroxyphenylacetate [periplasm] -> H+ [cytosol] + 4-Hydroxyphenylacetate [cytosol]
   Genes: WP_037733347.1

21. N-Acetyl-D-glucosamine transport via PEP:Pyr PTS  (periplasm) (ACGAptspp)
   Phosphoenolpyruvate [cytosol] + N-Acetyl-D-glucosamine [periplasm] -> N-Acetyl-D-glucosamine 6-phosphate [cytosol] + Pyruvate [cytosol]
   Genes: (WP_031509964.1 and WP_031510166.1) or (WP_031509964.1 and WP_031510166.1 and WP_031510681.1) or (WP_031509965.1 and WP_031510166.1 and WP_031510682.1) or (WP_031509964.1 and WP_031509965.1 and WP_031510166.1 and WP_031510681.1)

22. Pyruvate reversible transport via proton symport (periplasm) (PYRt2rpp)
   H+ [periplasm] + Pyruvate [periplasm] <-> H+ [cytosol] + Pyruvate [cytosol]
   Genes: WP_031506682.1

23. Acetate reversible transport via proton symport (periplasm) (ACt2rpp)
   Acetate [periplasm] + H+ [periplasm] <-> Acetate [cytosol] + H+ [cytosol]
   Genes: WP_031506682.1

24. Na+/Acetate symport (periplasm) (ACt4pp)
   Acetate [periplasm] + Sodium [periplasm] <-> Acetate [cytosol] + Sodium [cytosol]
   Genes: WP_031506682.1

25. Adenine transport via proton symport (reversible) (periplasm) (ADEt2rpp)
   Adenine [periplasm] + H+ [periplasm] <-> Adenine [cytosol] + H+ [cytosol]
   Genes: WP_031509398.1

26. Adenosine transport in via proton symport (periplasm) (ADNt2pp)
   Adenosine [periplasm] + H+ [periplasm] <-> Adenosine [cytosol] + H+ [cytosol]

27. D-alanyl-D-alanine (DalaDala) transport via ABC system (periplasm) (ALAALAabcpp)
   ATP [cytosol] + H2O [cytosol] + D-Alanyl-D-alanine [periplasm] -> ADP [cytosol] + D-Alanyl-D-alanine [cytosol] + H+ [cytosol] + Phosphate [cytosol]
   Genes: (WP_031505736.1 and WP_031505737.1 and WP_031505738.1 and WP_031511581.1 and WP_051716786.1) or (WP_031505737.1 and WP_031505738.1 and WP_031506511.1 and WP_031511581.1 and WP_051716786.1) or (WP_031505737.1 and WP_031505738.1 and WP_031506511.1 and WP_031511581.1 and WP_078591449.1) or (WP_031505737.1 and WP_031505738.1 and WP_031506511.1 and WP_051716786.1 and WP_078591484.1)

28. L-arginine transport via ABC system (periplasm) (ARGabcpp), EC 3.6.3.21
   ATP [cytosol] + H2O [cytosol] + L-Arginine [periplasm] -> ADP [cytosol] + L-Arginine [cytosol] + H+ [cytosol] + Phosphate [cytosol]
   Genes: WP_031505955.1 and WP_078591469.1

29. Arsenite transporter via sodium antiport (periplasm) (ASO3t4pp)
   Arsenite [cytosol] + Sodium [periplasm] -> Sodium [cytosol] + Arsenite [periplasm]
   Genes: WP_031506983.1

30. L-aspartate transport in via proton symport (periplasm) (ASPt2pp)
   L-Aspartate [periplasm] + H+ [periplasm] -> L-Aspartate [cytosol] + H+ [cytosol]
   Genes: WP_078592102.1

31. Butyrate transport via proton symport, reversible (periplasm) (BUTt2rpp)
   Butyrate (n-C4:0) [periplasm] + H+ [periplasm] <-> Butyrate (n-C4:0) [cytosol] + H+ [cytosol]
   Genes: WP_031506682.1

32. Butyrate transport via sodium symport (periplasm) (BUTt4pp)
   Butyrate (n-C4:0) [periplasm] + Sodium [periplasm] -> Butyrate (n-C4:0) [cytosol] + Sodium [cytosol]
   Genes: WP_031506682.1

33. Benzaldehyde transport in via proton symport (periplasm) (BZALt2pp)
   H+ [periplasm] + Benzaldehyde [periplasm] -> H+ [cytosol] + Benzaldehyde [cytosol]

34. Benzoate transport in via proton symport (periplasm) (BZt1pp)
   H+ [periplasm] + Benzoate [periplasm] -> H+ [cytosol] + Benzoate [cytosol]
   Genes: WP_051717913.1

35. Calcium transport via ABC system (periplasm) (CA2abcpp), EC 3.6.3.8
   ATP [cytosol] + H2O [cytosol] + Calcium [periplasm] -> ADP [cytosol] + Calcium [cytosol] + H+ [cytosol] + Phosphate [cytosol]
   Genes: WP_031509400.1

36. L-Cysteinylglycine (Cys-Gly) transport via ABC system (periplasm) (CGLYabcpp)
   ATP [cytosol] + H2O [cytosol] + Cys-Gly [periplasm] -> ADP [cytosol] + Cys-Gly [cytosol] + H+ [cytosol] + Phosphate [cytosol]
   Genes: (WP_031505736.1 and WP_031505737.1 and WP_031505738.1 and WP_031511581.1 and WP_051716786.1) or (WP_031505737.1 and WP_031505738.1 and WP_031506511.1 and WP_031511581.1 and WP_051716786.1) or (WP_031505737.1 and WP_031505738.1 and WP_031506511.1 and WP_031511581.1 and WP_078591449.1) or (WP_031505737.1 and WP_031505738.1 and WP_031506511.1 and WP_051716786.1 and WP_078591484.1)

37. Choline transport via proton symport (periplasm) (CHLt2pp)
   Choline [periplasm] + H+ [periplasm] -> Choline [cytosol] + H+ [cytosol]
   Genes: WP_051717491.1

38. CO2 transporter via diffusion (periplasm) (CO2tpp)
   CO2 [periplasm] <-> CO2 [cytosol]
   Genes: none (spontaneous)

39. L-carnitine outward transport (H+ antiport) (CRNt2rpp)
   L-Carnitine [periplasm] + H+ [periplasm] <-> L-Carnitine [cytosol] + H+ [cytosol]
   Genes: WP_051717591.1

40. Crotonobetaine transport via ABC system (periplasm) (CTBTabcpp)
   ATP [cytosol] + H2O [cytosol] + Crotonobetaine [periplasm] -> ADP [cytosol] + Crotonobetaine [cytosol] + H+ [cytosol] + Phosphate [cytosol]

41. Cronobetaine outward transport (H+ antiport) (CTBTt2rpp)
   Crotonobetaine [periplasm] + H+ [periplasm] <-> Crotonobetaine [cytosol] + H+ [cytosol]
   Genes: WP_051717591.1

42. Cytidine transport in via proton symport (periplasm) (CYTDt2pp)
   Cytidine [periplasm] + H+ [periplasm] <-> Cytidine [cytosol] + H+ [cytosol]

43. D-alanine transport in via proton symport (periplasm) (DALAt2pp)
   D-Alanine [periplasm] + H+ [periplasm] -> D-Alanine [cytosol] + H+ [cytosol]

44. D-arabinose transport via proton antiport (periplasm) (DARBt3ipp)
   H+ [periplasm] + D Arabinose [cytosol] -> H+ [cytosol] + D Arabinose [periplasm]
   Genes: WP_031510269.1 or WP_078591665.1

45. Ethanol reversible transport via diffusion (periplasm) (ETOHtrpp)
   Ethanol [periplasm] <-> Ethanol [cytosol]
   Genes: none (spontaneous)

46. Iron (II) transport via ABC system (GTP) (periplasm) (FE2Gabcpp)
   GTP [cytosol] + H2O [cytosol] + Fe2+ [periplasm] -> Fe2+ [cytosol] + GDP [cytosol] + H+ [cytosol] + Phosphate [cytosol]
   Genes: WP_031507465.1

47. Iron (III) transport via ABC system (GTP) (periplasm) (FE3Gabcpp)
   GTP [cytosol] + H2O [cytosol] + Fe3+ [periplasm] -> Fe3+ [cytosol] + GDP [cytosol] + H+ [cytosol] + Phosphate [cytosol]
   Genes: WP_031507465.1

48. Enterochelin transport2 via ABC system periplasm (FEENTER2tpp)
   ATP [cytosol] + Enterochelin [cytosol] + H2O [cytosol] -> ADP [cytosol] + H+ [cytosol] + Phosphate [cytosol] + Enterochelin [periplasm]
   Genes: WP_051717783.1

49. Enterochelin transport (secretion) (FEENTERtpp)
   Enterochelin [cytosol] + H+ [periplasm] -> H+ [cytosol] + Enterochelin [periplasm]
   Genes: WP_031508498.1

50. D-galactose transport in via proton symport (periplasm) (GALt2pp)
   D-Galactose [periplasm] + H+ [periplasm] -> D-Galactose [cytosol] + H+ [cytosol]
   Genes: WP_078591511.1

51. D-gluconate transport via proton symport, reversible (periplasm) (GLCNt2rpp)
   D-Gluconate [periplasm] + H+ [periplasm] <-> D-Gluconate [cytosol] + H+ [cytosol]
   Genes: WP_031510464.1

52. D-glucose transport via PEP:Pyr PTS (periplasm) (GLCptspp)
   Phosphoenolpyruvate [cytosol] + D-Glucose [periplasm] -> D-Glucose 6-phosphate [cytosol] + Pyruvate [cytosol]
   Genes: (WP_031509964.1 and WP_031510166.1) or (WP_031509964.1 and WP_031510166.1 and WP_031510681.1) or (WP_031509964.1 and WP_031509965.1 and WP_031510166.1 and WP_031510681.1)

53. D-glucose transport in via proton symport (periplasm) (GLCt2pp)
   D-Glucose [periplasm] + H+ [periplasm] -> D-Glucose [cytosol] + H+ [cytosol]
   Genes: WP_031508267.1 or WP_078591511.1

54. L-glutamate transport via proton symport, reversible (periplasm) (GLUt2rpp)
   L-Glutamate [periplasm] + H+ [periplasm] <-> L-Glutamate [cytosol] + H+ [cytosol]
   Genes: WP_078592102.1

55. Glycine betaine transport via proton symport (periplasm) (GLYBt2pp)
   Glycine betaine [periplasm] + H+ [periplasm] -> Glycine betaine [cytosol] + H+ [cytosol]
   Genes: WP_051717591.1

56. Glycolate transport via proton symport, reversible (periplasm) (GLYCLTt2rpp)
   Glycolate [periplasm] + H+ [periplasm] <-> Glycolate [cytosol] + H+ [cytosol]

57. Glycolate transport via sodium symport (periplasm) (GLYCLTt4pp)
   Glycolate [periplasm] + Sodium [periplasm] -> Glycolate [cytosol] + Sodium [cytosol]
   Genes: WP_031506682.1

58. Glycerol transport via channel (periplasm) (GLYCtpp)
   Glycerol [cytosol] <-> Glycerol [periplasm]
   Genes: none (spontaneous)

59. Guanosine transport in via proton symport (periplasm) (GSNt2pp)
   Guanosine [periplasm] + H+ [periplasm] -> Guanosine [cytosol] + H+ [cytosol]

60. Glutathione export via ABC system (cytoplasm to periplasm) (GTHRDabc2pp)
   ATP [cytosol] + Reduced glutathione [cytosol] + H2O [cytosol] -> ADP [cytosol] + H+ [cytosol] + Phosphate [cytosol] + Reduced glutathione [periplasm]
   Genes: WP_031507121.1 or (WP_031508674.1 and WP_078591724.1)

61. Guanine transport in via proton symport (periplasm) (GUAt2pp)
   Guanine [periplasm] + H+ [periplasm] -> Guanine [cytosol] + H+ [cytosol]
   Genes: WP_031509398.1

62. H2O transport via diffusion (periplasm) (H2Otpp)
   H2O [periplasm] <-> H2O [cytosol]
   Genes: none (spontaneous)

63. Hydrogen transport diffusion (periplasm) (H2tpp)
   H2 [periplasm] <-> H2 [cytosol]
   Genes: none (spontaneous)

64. Hexanoate transport via proton symport, reversible (periplasm) (HEXt2rpp)
   H+ [periplasm] + Hexanoate (n-C6:0) [periplasm] <-> H+ [cytosol] + Hexanoate (n-C6:0) [cytosol]

65. L-histidine transport via ABC system (periplasm) (HISabcpp), EC 3.6.3.21
   ATP [cytosol] + H2O [cytosol] + L-Histidine [periplasm] -> ADP [cytosol] + H+ [cytosol] + L-Histidine [cytosol] + Phosphate [cytosol]
   Genes: WP_031505955.1 and WP_078591469.1

66. Hypoxanthine transport in via proton symport (periplasm) (HXANt2pp)
   H+ [periplasm] + Hypoxanthine [periplasm] -> H+ [cytosol] + Hypoxanthine [cytosol]
   Genes: WP_031509398.1

67. L-isoleucine transport via ABC system (periplasm) (ILEabcpp)
   ATP [cytosol] + H2O [cytosol] + L-Isoleucine [periplasm] -> ADP [cytosol] + H+ [cytosol] + L-Isoleucine [cytosol] + Phosphate [cytosol]
   Genes: (WP_031506720.1 and WP_031506722.1 and WP_031506724.1 and WP_031509850.1 and WP_051716962.1) or (WP_031506722.1 and WP_031506724.1 and WP_031508164.1 and WP_037732319.1 and WP_051716962.1) or (WP_031506722.1 and WP_031506724.1 and WP_031509850.1 and WP_037732319.1 and WP_051716962.1)

68. Na+/myo-inositol symporter (periplasm) (INOSTt4pp)
   Myo-Inositol [periplasm] + Sodium [periplasm] -> Myo-Inositol [cytosol] + Sodium [cytosol]
   Genes: WP_031509284.1

69. Lactose transport via proton aniport (periplasm) (LCTSt3ipp)
   Lactose [cytosol] + H+ [periplasm] -> H+ [cytosol] + Lactose [periplasm]
   Genes: WP_078591665.1

70. L-leucine transport via ABC system (periplasm) (LEUabcpp)
   ATP [cytosol] + H2O [cytosol] + L-Leucine [periplasm] -> ADP [cytosol] + H+ [cytosol] + L-Leucine [cytosol] + Phosphate [cytosol]
   Genes: (WP_031506722.1 and WP_031506724.1 and WP_031509850.1 and WP_051716962.1) or (WP_031506720.1 and WP_031506722.1 and WP_031506724.1 and WP_031508164.1 and WP_051716962.1) or (WP_031506720.1 and WP_031506722.1 and WP_031506724.1 and WP_031509850.1 and WP_051716962.1) or (WP_031506722.1 and WP_031506724.1 and WP_031508164.1 and WP_037732319.1 and WP_051716962.1) or (WP_031506722.1 and WP_031506724.1 and WP_031509850.1 and WP_037732319.1 and WP_051716962.1)

71. Melibiose transport in via antiport (periplasm) (MELIBt3ipp)
   Melibiose [cytosol] + H+ [periplasm] -> H+ [cytosol] + Melibiose [periplasm]
   Genes: WP_078591665.1

72. Methanol reversible transport via diffusion (periplasm) (MEOHtrpp)
   Methanol [periplasm] <-> Methanol [cytosol]
   Genes: none (spontaneous)

73. Methanesulfonate transport via ABC system (periplasm) (MSO3abcpp)
   ATP [cytosol] + H2O [cytosol] + Methanesulfonate [periplasm] -> ADP [cytosol] + H+ [cytosol] + Methanesulfonate [cytosol] + Phosphate [cytosol]

74. Oxalate:Formate antiporter (periplasm) (OXFOt4pp)
   Formate [cytosol] + Oxalate [periplasm] <-> Oxalate [cytosol] + Formate [periplasm]

75. Phosphatidate transport via ABC system (n-C18:1, periplasm) (PA181abcpp)
   ATP [cytosol] + H2O [cytosol] + 1,2-dioctadec-11-enoyl-sn-glycerol 3-phosphate [cytosol] -> ADP [cytosol] + H+ [cytosol] + Phosphate [cytosol] + 1,2-dioctadec-11-enoyl-sn-glycerol 3-phosphate [periplasm]
   Genes: WP_031509185.1 or WP_078591973.1

76. Phenylacetic acid transport via sodium symport MSF (PACt3)
   Sodium [periplasm] + Phenylacetic acid [periplasm] <-> Sodium [cytosol] + Phenylacetic acid [cytosol]
   Genes: WP_031506682.1

77. Phosphatidylethanolamine transport via ABC system (n-C12:0, periplasm) (PE120abcpp)
   ATP [cytosol] + H2O [cytosol] + Phosphatidylethanolamine (didodecanoyl, n-C12:0) [cytosol] -> ADP [cytosol] + H+ [cytosol] + Phosphate [cytosol] + Phosphatidylethanolamine (didodecanoyl, n-C12:0) [periplasm]
   Genes: WP_031509185.1 or WP_051717061.1 or WP_078591973.1

78. Phosphatidylethanolamine transport via ABC system (n-C14:0, periplasm) (PE140abcpp)
   ATP [cytosol] + H2O [cytosol] + Phosphatidylethanolamine (ditetradecanoyl, n-C14:0) [cytosol] -> ADP [cytosol] + H+ [cytosol] + Phosphate [cytosol] + Phosphatidylethanolamine (ditetradecanoyl, n-C14:0) [periplasm]
   Genes: WP_031509185.1 or WP_078591973.1

79. Phosphatidylethanolamine transport via ABC system (n-C14:1, periplasm) (PE141abcpp)
   ATP [cytosol] + H2O [cytosol] + Phosphatidylethanolamine (ditetradec-7-enoyl, n-C14:1) [cytosol] -> ADP [cytosol] + H+ [cytosol] + Phosphate [cytosol] + Phosphatidylethanolamine (ditetradec-7-enoyl, n-C14:1) [periplasm]
   Genes: WP_031509185.1 or WP_078591973.1

80. Phosphatidylethanolamine transport via ABC system (n-C16:0, periplasm) (PE160abcpp)
   ATP [cytosol] + H2O [cytosol] + Phosphatidylethanolamine (dihexadecanoyl, n-C16:0) [cytosol] -> ADP [cytosol] + H+ [cytosol] + Phosphate [cytosol] + Phosphatidylethanolamine (dihexadecanoyl, n-C16:0) [periplasm]
   Genes: WP_031509185.1 or WP_051717061.1 or WP_078591973.1

81. Phosphatidylethanolamine transport via ABC system (n-C16:1, periplasm) (PE161abcpp)
   ATP [cytosol] + H2O [cytosol] + Phosphatidylethanolamine (dihexadec-9enoyl, n-C16:1) [cytosol] -> ADP [cytosol] + H+ [cytosol] + Phosphate [cytosol] + Phosphatidylethanolamine (dihexadec-9enoyl, n-C16:1) [periplasm]
   Genes: WP_031509185.1 or WP_051717061.1 or WP_078591973.1

82. Phosphatidylethanolamine transport via ABC system (n-C18:0, periplasm) (PE180abcpp)
   ATP [cytosol] + H2O [cytosol] + Phosphatidylethanolamine (dioctadecanoyl, n-C18:0) [cytosol] -> ADP [cytosol] + H+ [cytosol] + Phosphate [cytosol] + Phosphatidylethanolamine (dioctadecanoyl, n-C18:0) [periplasm]
   Genes: WP_031509185.1 or WP_051717061.1 or WP_078591973.1

83. Phosphatidylethanolamine transport via ABC system (n-C18:1, periplasm) (PE181abcpp)
   ATP [cytosol] + H2O [cytosol] + Phosphatidylethanolamine (dioctadec-11-enoyl, n-C18:1) [cytosol] -> ADP [cytosol] + H+ [cytosol] + Phosphate [cytosol] + Phosphatidylethanolamine (dioctadec-11-enoyl, n-C18:1) [periplasm]
   Genes: WP_031509185.1 or WP_051717061.1 or WP_078591973.1

84. Phosphatidylglycerol transport via ABC system (n-C12:0, periplasm) (PG120abcpp)
   ATP [cytosol] + H2O [cytosol] + Phosphatidylglycerol (didodecanoyl, n-C12:0) [cytosol] -> ADP [cytosol] + H+ [cytosol] + Phosphate [cytosol] + Phosphatidylglycerol (didodecanoyl, n-C12:0) [periplasm]
   Genes: WP_031509185.1 or WP_078591973.1

85. Phosphatidylglycerol transport via ABC system (n-C14:0, periplasm) (PG140abcpp)
   ATP [cytosol] + H2O [cytosol] + Phosphatidylglycerol (ditetradecanoyl, n-C14:0) [cytosol] -> ADP [cytosol] + H+ [cytosol] + Phosphate [cytosol] + Phosphatidylglycerol (ditetradecanoyl, n-C14:0) [periplasm]
   Genes: WP_031509185.1 or WP_078591973.1

86. Phosphatidylglycerol transport via ABC system (n-C14:1, periplasm) (PG141abcpp)
   ATP [cytosol] + H2O [cytosol] + Phosphatidylglycerol (ditetradec-7-enoyl, n-C14:1) [cytosol] -> ADP [cytosol] + H+ [cytosol] + Phosphate [cytosol] + Phosphatidylglycerol (ditetradec-7-enoyl, n-C14:1) [periplasm]
   Genes: WP_031509185.1 or WP_078591973.1

87. Phosphatidylglycerol transport via ABC system (n-C16:0, periplasm) (PG160abcpp)
   ATP [cytosol] + H2O [cytosol] + Phosphatidylglycerol (dihexadecanoyl, n-C16:0) [cytosol] -> ADP [cytosol] + H+ [cytosol] + Phosphate [cytosol] + Phosphatidylglycerol (dihexadecanoyl, n-C16:0) [periplasm]
   Genes: WP_031509185.1 or WP_078591973.1

88. Phosphatidylglycerol transport via ABC system (n-C16:1, periplasm) (PG161abcpp)
   ATP [cytosol] + H2O [cytosol] + Phosphatidylglycerol (dihexadec-9-enoyl, n-C16:1) [cytosol] -> ADP [cytosol] + H+ [cytosol] + Phosphate [cytosol] + Phosphatidylglycerol (dihexadec-9-enoyl, n-C16:1) [periplasm]
   Genes: WP_031509185.1 or WP_078591973.1

89. Phosphatidylglycerol transport via ABC system (n-C18:0, periplasm) (PG180abcpp)
   ATP [cytosol] + H2O [cytosol] + Phosphatidylglycerol (dioctadecanoyl, n-C18:0) [cytosol] -> ADP [cytosol] + H+ [cytosol] + Phosphate [cytosol] + Phosphatidylglycerol (dioctadecanoyl, n-C18:0) [periplasm]
   Genes: WP_031509185.1 or WP_078591973.1

90. Phosphatidylglycerol transport via ABC system (n-C18:1, periplasm) (PG181abcpp)
   ATP [cytosol] + H2O [cytosol] + Phosphatidylglycerol (dioctadec-11-enoyl, n-C18:1) [cytosol] -> ADP [cytosol] + H+ [cytosol] + Phosphate [cytosol] + Phosphatidylglycerol (dioctadec-11-enoyl, n-C18:1) [periplasm]
   Genes: WP_031509185.1 or WP_078591973.1

91. Phosphatidylglycerophosphate transport via ABC system (n-C12:0, periplasm) (PGP120abcpp)
   ATP [cytosol] + H2O [cytosol] + Phosphatidylglycerophosphate (didodecanoyl, n-C12:0) [cytosol] -> ADP [cytosol] + H+ [cytosol] + Phosphate [cytosol] + Phosphatidylglycerophosphate (didodecanoyl, n-C12:0) [periplasm]
   Genes: WP_031509185.1 or WP_051717061.1 or WP_078591973.1

92. Phosphatidylglycerophosphate transport via ABC system (n-C14:0, periplasm) (PGP140abcpp)
   ATP [cytosol] + H2O [cytosol] + Phosphatidylglycerophosphate (ditetradecanoyl, n-C14:0) [cytosol] -> ADP [cytosol] + H+ [cytosol] + Phosphate [cytosol] + Phosphatidylglycerophosphate (ditetradecanoyl, n-C14:0) [periplasm]
   Genes: WP_031509185.1 or WP_078591973.1

93. Phosphatidylglycerophosphate transport via ABC system (n-C14:1, periplasm) (PGP141abcpp)
   ATP [cytosol] + H2O [cytosol] + Phosphatidylglycerophosphate (ditetradec-7-enoyl, n-C14:1) [cytosol] -> ADP [cytosol] + H+ [cytosol] + Phosphate [cytosol] + Phosphatidylglycerophosphate (ditetradec-7-enoyl, n-C14:1) [periplasm]
   Genes: WP_031509185.1 or WP_078591973.1

94. Phosphatidylglycerophosphate transport via ABC system (n-C16:0, periplasm) (PGP160abcpp)
   ATP [cytosol] + H2O [cytosol] + Phosphatidylglycerophosphate (dihexadecanoyl, n-C16:0) [cytosol] -> ADP [cytosol] + H+ [cytosol] + Phosphate [cytosol] + Phosphatidylglycerophosphate (dihexadecanoyl, n-C16:0) [periplasm]
   Genes: WP_031509185.1 or WP_051717061.1 or WP_078591973.1

95. Phosphatidylglycerophosphate transport via ABC system (n-C18:1, periplasm) (PGP181abcpp)
   ATP [cytosol] + H2O [cytosol] + Phosphatidylglycerophosphate (dioctadec-11-enoyl, n-C18:1) [cytosol] -> ADP [cytosol] + H+ [cytosol] + Phosphate [cytosol] + Phosphatidylglycerophosphate (dioctadec-11-enoyl, n-C18:1) [periplasm]
   Genes: WP_031509185.1 or WP_051717061.1 or WP_078591973.1

96. Protoheme transport via ABC system (periplasm) (PHEMEabcpp), EC 3.6.3.41
   ATP [cytosol] + H2O [cytosol] + Protoheme [cytosol] -> ADP [cytosol] + H+ [cytosol] + Phosphate [cytosol] + Protoheme [periplasm]

97. Inorganic diphosphatase (one proton translocation) (periplasm) (PPA_1pp), EC 3.6.1.1
   H2O [cytosol] + Diphosphate [cytosol] -> 2 Phosphate [cytosol] + H+ [periplasm]
   Genes: WP_078591827.1

98. H+/Propionate symporter (periplasm) (PPAt2pp)
   H+ [periplasm] + Propionate (n-C3:0) [periplasm] -> H+ [cytosol] + Propionate (n-C3:0) [cytosol]
   Genes: WP_031506682.1

99. Na+/Propionate symporter (periplasm) (PPAt4pp)
   Sodium [periplasm] + Propionate (n-C3:0) [periplasm] -> Sodium [cytosol] + Propionate (n-C3:0) [cytosol]
   Genes: WP_031506682.1

100. L-proline transport via ABC system (periplasm) (PROabcpp)
   ATP [cytosol] + H2O [cytosol] + L-Proline [periplasm] -> ADP [cytosol] + H+ [cytosol] + Phosphate [cytosol] + L-Proline [cytosol]
   Genes: WP_031506284.1 and WP_078591501.1

101. L-proline reversible transport via proton symport (periplasm) (PROt2rpp)
   H+ [periplasm] + L-Proline [periplasm] <-> H+ [cytosol] + L-Proline [cytosol]
   Genes: WP_051717591.1

102. L-Prolinylglycine (Pro-Gly) transport via ABC system (periplasm) (PROGLYabcpp)
   ATP [cytosol] + H2O [cytosol] + L-Prolinylglycine [periplasm] -> ADP [cytosol] + H+ [cytosol] + Phosphate [cytosol] + L-Prolinylglycine [cytosol]
   Genes: (WP_031505736.1 and WP_031505737.1 and WP_031505738.1 and WP_031511581.1 and WP_051716786.1) or (WP_031505737.1 and WP_031505738.1 and WP_031506511.1 and WP_031511581.1 and WP_051716786.1) or (WP_031505737.1 and WP_031505738.1 and WP_031506511.1 and WP_031511581.1 and WP_078591449.1) or (WP_031505737.1 and WP_031505738.1 and WP_031506511.1 and WP_051716786.1 and WP_078591484.1)

103. Pyruvate transport via sodium symport (PYRt4pp)
   Sodium [periplasm] + Pyruvate [periplasm] -> Sodium [cytosol] + Pyruvate [cytosol]
   Genes: WP_031506682.1

104. D-ribose transport via ABC system (periplasm) (RIBabcpp), EC 3.6.3.17
   ATP [cytosol] + H2O [cytosol] + D-Ribose [periplasm] -> ADP [cytosol] + H+ [cytosol] + Phosphate [cytosol] + D-Ribose [cytosol]
   Genes: WP_031510446.1

105. Salmochelin S4 transport via ABC system periplasm (SALCHS4abcpp)
   ATP [cytosol] + H2O [cytosol] + Salmochelin-S4 [cytosol] -> ADP [cytosol] + H+ [cytosol] + Phosphate [cytosol] + Salmochelin-S4 [periplasm]
   Genes: WP_051717783.1

106. Salicin transport via PEPPyr  periplasm (SALCptspp)
   Phosphoenolpyruvate [cytosol] + Salicin [periplasm] -> Pyruvate [cytosol] + Salicin 6-phosphate [cytosol]

107. Shikimate transport in via proton symport (periplasm) (SKMt2pp)
   H+ [periplasm] + Shikimate [periplasm] -> H+ [cytosol] + Shikimate [cytosol]
   Genes: WP_051717945.1

108. D Tartrate facilitated transport periplasm (TARTRDtpp)
   D-tartrate [periplasm] <-> D-tartrate [cytosol]

109. Taurine transport via ABC system (periplasm) (TAURabcpp), EC 3.6.3.36
   ATP [cytosol] + H2O [cytosol] + Taurine [periplasm] -> ADP [cytosol] + H+ [cytosol] + Phosphate [cytosol] + Taurine [cytosol]

110. Thymidine transport in via proton symport (periplasm) (THMDt2pp)
   H+ [periplasm] + Thymidine [periplasm] <-> H+ [cytosol] + Thymidine [cytosol]

111. UHBZ1t LPAREN pp RPAREN (UHBZ1t_pp)
   H+ [periplasm] + 4-Hydroxybenzoate [periplasm] <-> 4-Hydroxybenzoate [cytosol] + H+ [cytosol]
   Genes: WP_051717913.1

112. Uracil transport in via proton symport (periplasm) (URAt2pp)
   H+ [periplasm] + Uracil [periplasm] -> H+ [cytosol] + Uracil [cytosol]
   Genes: WP_031511187.1

113. L-valine transport via ABC system (periplasm) (VALabcpp)
   ATP [cytosol] + H2O [cytosol] + L-Valine [periplasm] -> ADP [cytosol] + H+ [cytosol] + Phosphate [cytosol] + L-Valine [cytosol]
   Genes: (WP_031506720.1 and WP_031506722.1 and WP_031506724.1 and WP_031509850.1 and WP_051716962.1) or (WP_031506722.1 and WP_031506724.1 and WP_031508164.1 and WP_037732319.1 and WP_051716962.1) or (WP_031506722.1 and WP_031506724.1 and WP_031509850.1 and WP_037732319.1 and WP_051716962.1)

114. Xanthosine transport via proton symport (periplasm) (XTSNt2rpp)
   H+ [periplasm] + Xanthosine [periplasm] <-> H+ [cytosol] + Xanthosine [cytosol]

115. L-arabinose transport via proton symport (periplasm) (ARBt2rpp)
   L-Arabinose [periplasm] + H+ [periplasm] <-> L-Arabinose [cytosol] + H+ [cytosol]

116. L-arabinose transport via proton antiport (periplasm) (ARBt3ipp)
   L-Arabinose [cytosol] + H+ [periplasm] -> H+ [cytosol] + L-Arabinose [periplasm]
   Genes: WP_078591665.1

117. Arsenate reversible transport via symport (periplasm) (ASO4rt2rpp)
   H+ [periplasm] + Arsenate [periplasm] <-> Arsenate [cytosol] + H+ [cytosol]
   Genes: WP_031508037.1

118. Arsenate transporter via sodium antiport (periplasm) (ASO4t4pp)
   Arsenate [cytosol] + Sodium [periplasm] -> Sodium [cytosol] + Arsenate [periplasm]
   Genes: WP_031506983.1

119. D-carnitine outward transport (H+ antiport) (CRNDt2rpp)
   D-Carnitine [periplasm] + H+ [periplasm] <-> D-Carnitine [cytosol] + H+ [cytosol]
   Genes: WP_051717591.1

120. L-carnitine/D-carnitine antiporter (periplasm) (CRNt8pp)
   D-Carnitine [cytosol] + L-Carnitine [periplasm] -> L-Carnitine [cytosol] + D-Carnitine [periplasm]

121. L-cysteine export via ABC system (cytoplasm to periplasm) (CYSabc2pp), EC 3.6.3.21
   ATP [cytosol] + L-Cysteine [cytosol] + H2O [cytosol] -> ADP [cytosol] + H+ [cytosol] + Phosphate [cytosol] + L-Cysteine [periplasm]
   Genes: WP_031508674.1 and WP_078591724.1

122. L-cysteine uptake via ABC system (periplasm) (CYSabcpp), EC 3.6.3.21
   ATP [cytosol] + H2O [cytosol] + L-Cysteine [periplasm] -> ADP [cytosol] + L-Cysteine [cytosol] + H+ [cytosol] + Phosphate [cytosol]
   Genes: WP_031505955.1 and WP_078591469.1 and WP_078591882.1

123. L-lysine transport via ABC system (periplasm) (LYSabcpp), EC 3.6.3.21
   ATP [cytosol] + H2O [cytosol] + L-Lysine [periplasm] -> ADP [cytosol] + H+ [cytosol] + L-Lysine [cytosol] + Phosphate [cytosol]
   Genes: WP_031505955.1 and WP_078591469.1

124. L-lysine transport out via proton antiport (cytoplasm to periplasm) (LYSt3pp)
   L-Lysine [cytosol] + H+ [periplasm] -> H+ [cytosol] + L-Lysine [periplasm]
   Genes: WP_031511004.1

125. L-threonine transport via ABC system (periplasm) (THRabcpp)
   ATP [cytosol] + H2O [cytosol] + L-Threonine [periplasm] -> ADP [cytosol] + H+ [cytosol] + Phosphate [cytosol] + L-Threonine [cytosol]
   Genes: (WP_031506720.1 and WP_031506722.1 and WP_031506724.1 and WP_031509850.1 and WP_051716962.1) or (WP_031506722.1 and WP_031506724.1 and WP_031508164.1 and WP_037732319.1 and WP_051716962.1) or (WP_031506722.1 and WP_031506724.1 and WP_031509850.1 and WP_037732319.1 and WP_051716962.1)

126. L-threonine efflux transport via proton antiport (periplasm) (THRt2pp)
   L-Threonine [cytosol] + H+ [periplasm] -> H+ [cytosol] + L-Threonine [periplasm]
   Genes: WP_078592000.1

Genes: WP_051717913.1, WP_037733347.1, WP_031509964.1, WP_031510166.1, WP_031510681.1, WP_031509965.1, WP_031510682.1, WP_031506682.1, WP_031509398.1, WP_031505736.1, WP_031505737.1, WP_031505738.1, WP_031511581.1, WP_051716786.1, WP_031506511.1, WP_078591449.1, WP_078591484.1, WP_078591665.1, WP_031505955.1, WP_078591469.1, WP_031506983.1, WP_031508037.1, WP_078592102.1, WP_031509400.1, WP_051717491.1, WP_051717591.1, WP_031508674.1, WP_078591724.1, WP_078591882.1, WP_031510269.1, WP_031507465.1, WP_051717783.1, WP_031508498.1, WP_078591511.1, WP_031510464.1, WP_031508267.1, WP_031507121.1, WP_031506720.1, WP_031506722.1, WP_031506724.1, WP_031509850.1, WP_051716962.1, WP_031508164.1, WP_037732319.1, WP_031509284.1, WP_031511004.1, WP_031509185.1, WP_078591973.1, WP_051717061.1, WP_078591827.1, WP_031506284.1, WP_078591501.1, WP_031510446.1, WP_051717945.1, WP_078592000.1, WP_031511187.1